Organism: Anaerococcus hydrogenalis ACS-025-V-Sch4. Proteins placed by automatic annotation (unreviewed entries).

Sub-pathway: nicotinate D-ribonucleotide from nicotinate
Step 1 of 1: nicotinate phosphoribosyltransferase (EC 6.3.4.21). Genes: pncB (HMPREF9246_1608, F0GY62)
  5-phospho-alpha-D-ribose 1-diphosphate + nicotinate + ATP + H2O = nicotinate beta-D-ribonucleotide + ADP + phosphate + diphosphate [RHEA:36163]

Sub-pathway: deamido-NAD(+) from nicotinate D-ribonucleotide
Step 1 of 1: nicotinate-nucleotide adenylyltransferase (EC 2.7.7.18). Genes: nadD (HMPREF9246_0633, F0GZF1)
  nicotinate beta-D-ribonucleotide + ATP + H(+) = deamido-NAD(+) + diphosphate [RHEA:22860]

Sub-pathway: NAD(+) from deamido-NAD(+) (L-Gln route)
Step 1 of 1: NAD(+) synthase (glutamine-hydrolyzing) (EC 6.3.5.1). Genes: nadE (HMPREF9246_1121, F0H0A8)
  deamido-NAD(+) + L-glutamine + ATP + H2O = L-glutamate + AMP + diphosphate + NAD(+) + H(+) [RHEA:24384]

Pathway: NAD(+) biosynthesis (cofactor biosynthesis) in Anaerococcus hydrogenalis ACS-025-V-Sch4.
